L-lysine degradation via saccharopine pathway in Modicisalibacter muralis

Class: Amino-acid degradation. Proteins placed by automatic annotation (unreviewed entries).

Sub-pathway: glutaryl-CoA from L-lysine
Step 6 of 6: dihydrolipoyllysine-residue succinyltransferase (EC 2.3.1.61). Genes: SAMN05661010_00110 (A0A1G9ETE3)
  N(6)-[(R)-dihydrolipoyl]-L-lysyl-[protein] + succinyl-CoA = N(6)-[(R)-S(8)-succinyldihydrolipoyl]-L-lysyl-[protein] + CoA [RHEA:15213]
